Organism: Streptomyces cyaneochromogenes. Proteins placed by automatic annotation (unreviewed entries).

Other members. Genes: shc (EJ357_40565, A0A3Q9EZ54)

Pathway: hopanoid biosynthesis (secondary metabolite biosynthesis) in Streptomyces cyaneochromogenes.
